One subsystem of EMBL GEMs Clostridium glycyrrhizinilyticum JCM 13369, a genome-scale metabolic model of Clostridium glycyrrhizinilyticum JCM 13369: 5 reactions and 3 genes.
The model file names no subsystems; reactions are grouped by the subsystem or pathway that their identifiers have in BiGG, VMH, KEGG or MetaCyc, so a group may be only a fragment of its pathway.

- ATP [cytosol] + H2O [cytosol] + Calcium [extracellular space] -> ADP [cytosol] + Calcium [cytosol] + H+ [cytosol] + Phosphate [cytosol]. Calcium transport via ABC system (EC 3.6.3.8), encoded by ACZ42O_RS09325 [WP_009266031_1].
- L-Lactate + Ubiquinone-8 -> Pyruvate + Ubiquinol-8 in the cytosol. L-Lactate dehydrogenase (ubiquinone) (EC 1.1.2.3), encoded by ACZ42O_RS07660 [WP_054703647_1].
- H+ + NADPH + Oxidized thioredoxin -> NADP+ + Reduced thioredoxin in the cytosol. Thioredoxin reductase (NADPH) (EC 1.8.1.9), encoded by ACZ42O_RS03125 [WP_054703485_1].
- L-Lactate + Menaquinone 8 -> Menaquinol 8 + Pyruvate in the cytosol. L-Lactate dehydrogenase (menaquinone) (EC 1.1.2.3), encoded by ACZ42O_RS07660 [WP_054703647_1].
- 2 H+ [cytosol] + Menaquinol 8 [cytosol] + Nitrate [cytosol] -> H2O [cytosol] + Menaquinone 8 [cytosol] + Nitrite [cytosol] + 2 H+ [periplasm]. Nitrate reductase (Menaquinol-8) (periplasm), no gene assigned.

Genes: ACZ42O_RS09325, ACZ42O_RS07660, ACZ42O_RS03125

Subsystem: Oxidative Phosphorylation